Pyruvate metabolism in Chryseobacterium soli DSM 19298
Subsystem of EMBL GEMs Chryseobacterium soli DSM 19298, a genome-scale metabolic model of Chryseobacterium soli DSM 19298. It holds 6 reactions and 3 genes.
The model file names no subsystems; reactions are grouped by the subsystem or pathway that their identifiers have in BiGG, VMH, KEGG or MetaCyc, so a group may be only a fragment of its pathway.

1. Acetyl-CoA synthetase (ACS), EC 6.2.1.1
   Acetate + ATP + Coenzyme A -> Acetyl-CoA + AMP + Diphosphate  (cytosol)
   Genes: WP_034709713.1

2. Aldose reductase (acetol) (ALR3)
   Acetol + H+ + Nicotinamide adenine dinucleotide phosphate - reduced -> (S)-Propane-1,2-diol + Nicotinamide adenine dinucleotide phosphate  (cytosol)

3. (S)-Malate:(acceptor) oxidoreductase (DMALRED), EC 1.1.5.4
   Flavin adenine dinucleotide oxidized + L-Malate -> Flavin adenine dinucleotide reduced + Oxaloacetate  (cytosol)
   Genes: WP_034712137.1

4. D-lactate dehydrogenase (LDH_D), EC 1.1.1.28
   D-Lactate + Nicotinamide adenine dinucleotide <-> H+ + Nicotinamide adenine dinucleotide - reduced + Pyruvate  (cytosol)

5. Alcohol dehydrogenase  reverse rxn  acetaldehyde   ethanol (ALCD2ir), EC 1.1.1.71
   Acetaldehyde + H+ + Nicotinamide adenine dinucleotide - reduced -> Ethanol + Nicotinamide adenine dinucleotide  (cytosol)
   Genes: WP_034710169.1

6. Alcohol dehydrogenase (ethanol) (ALCD2x), EC 1.1.1.71
   Ethanol + Nicotinamide adenine dinucleotide <-> Acetaldehyde + H+ + Nicotinamide adenine dinucleotide - reduced  (cytosol)
   Genes: WP_034710169.1